Organism: Zoysia japonica ssp. nagirizaki
Source: MapMan bin assignment (PLAZA 5.0)

Genes assigned to this bin (1):
- Zjn_sc00002.1.g01760.1.sm.mkhc

MapMan bin: Protein biosynthesis > ribosome biogenesis > small ribosomal subunit (SSU) > SSU processome > pre-40S ribosomal subunit nuclear assembly > assembly factor (UTP14)
Identifier: 17.1.3.2.1.11
Parent bin: Protein biosynthesis > ribosome biogenesis > small ribosomal subunit (SSU) > SSU processome > pre-40S ribosomal subunit nuclear assembly
